Organism: Schrenkiella parvula
Source: MapMan bin assignment (PLAZA 5.0)

Genes assigned to this bin (7):
Sp1g01640, Sp2g19710, Sp2g27640, Sp3g17660, Sp5g33190, Sp6g32870, Sp6g33670

MapMan bin: Cell wall organisation > pectin > rhamnogalacturonan I > modification and degradation > alpha-L-arabinofuranosidase activities > bifunctional alpha-L-arabinofuranosidase and beta-D-xylosidase (BXL)
Identifier: 21.3.2.2.4.2
Parent bin: Cell wall organisation > pectin > rhamnogalacturonan I > modification and degradation > alpha-L-arabinofuranosidase activities
